Organism: Microbispora rosea. Proteins placed by automatic annotation (unreviewed entries).

Member: glucosamine-1-phosphate N-acetyltransferase (EC 2.3.1.157); UDP-N-acetylglucosamine diphosphorylase (EC 2.7.7.23). Genes: glmU (SAMN05421833_104305, A0A1N6WQ68)
  alpha-D-glucosamine 1-phosphate + acetyl-CoA = N-acetyl-alpha-D-glucosamine 1-phosphate + CoA + H(+) [RHEA:13725]
  N-acetyl-alpha-D-glucosamine 1-phosphate + UTP + H(+) = UDP-N-acetyl-alpha-D-glucosamine + diphosphate [RHEA:13509]

Pathway: LPS lipid A biosynthesis (bacterial outer membrane biogenesis) in Microbispora rosea.
